One subsystem of Gut microbiome atlas model msp_1140, a genome-scale metabolic model of unclassified Gordonibacter (metagenomic species pangenome msp_1140): 11 reactions.
The model file names no subsystems; reactions are grouped by the subsystem or pathway that their identifiers have in BiGG, VMH, KEGG or MetaCyc, so a group may be only a fragment of its pathway.

- H+ + Pretyrosine -> H2O + CO2 + L-Phenylalanine in the cytosol. L-Arogenate hydro-lyase (decarboxylating) (EC 4.2.1.51, 4.2.1.91), no gene assigned.
- H2O + Phosphoenolpyruvate + D-Erythrose4-phosphate -> Phosphate + H+ + DAHP in the cytosol. Phosphoenolpyruvate:D-erythrose-4-phosphate (EC 2.5.1.54, 4.1.2.15), no gene assigned.
- DAHP -> Phosphate + H+ + 5-Dehydroquinate in the cytosol. 2-Dehydro-3-deoxy-D-arabino-heptonate 7-phosphate phosphate-lyase (EC 4.2.3.4, 4.6.1.3), no gene assigned.
- ATP + Shikimate -> ADP + 3-phosphoshikimate in the cytosol. ATP:shikimate 3-phosphotransferase (EC 2.7.1.71), no gene assigned.
- Phosphoenolpyruvate + 3-phosphoshikimate <-> Phosphate + H+ + 5-O--1-Carboxyvinyl-3-phosphoshikimate in the cytosol. Phosphoenolpyruvate:3-phosphoshikimate (EC 2.5.1.19), no gene assigned.
- 5-O--1-Carboxyvinyl-3-phosphoshikimate -> Phosphate + H+ + Chorismate in the cytosol. 5-O-(1-Carboxyvinyl)-3-phosphoshikimate phosphate-lyase (EC 4.2.3.5), no gene assigned.
- Chorismate -> Prephenate in the cytosol. Chorismate pyruvatemutase (EC 5.4.99.5), no gene assigned.
- H+ + Prephenate -> H2O + CO2 + Phenylpyruvate in the cytosol. Prephenate hydro-lyase (decarboxylating) (EC 4.2.1.51, 4.2.1.91), no gene assigned.
- NAD + Prephenate -> NADH + CO2 + p-hydroxyphenylpyruvate in the cytosol. Prephenate:NAD+ oxidoreductase(decarboxylating) (EC 1.3.1.12, 1.3.1.43, 1.3.1.52), no gene assigned.
- N-5-phosphoribosyl-anthranilate <-> 1-(2-carboxyphenylamino)-1-deoxyribulose 5-phosphate in the cytosol. N-(5-Phospho-beta-D-ribosyl)anthranilate ketol-isomerase (EC 5.3.1.24), no gene assigned.
- H+ + 1-(2-carboxyphenylamino)-1-deoxyribulose 5-phosphate -> H2O + CO2 + Indoleglycerol phosphate in the cytosol. 1-(2-Carboxyphenylamino)-1-deoxy-D-ribulose-5-phosphate (EC 4.1.1.48), no gene assigned.

Subsystem: Phenylalanine, tyrosine and tryptophan biosynthesis